Organism: Caulobacter vibrioides CB15, genome GCF_000006905.1 (Alphaproteobacteria); 5 of 37 orthologous groups of one pathway present.

- MltE, Lytic murein transglycosylase or regulatory protein (may contain LysM/invasin domain), includes type III secretion system proteins IagB/IpgF/YsaH (COG0741): CC_RS06265 (WP_012640172.1, 699 aa), CC_RS06985 (WP_024265701.1, 536 aa), CC_RS12595 (WP_010920274.1, 218 aa)
- SctL, Flagellar biosynthesis/Type III secretion system stator protein FliH/YscL/OrgB/HrpE, SctL family (COG1317): CC_RS04735 (WP_010918791.1, 212 aa)
- SctN, Flagellar biosynthesis/Type III secretion system ATPase FliI/YscN/InvC/EscN, SctN family (COG1157): CC_RS15865 (WP_010920876.1, 444 aa)
- SctQ, Flagellar biosynthesis/Type III secretion system protein FliN/YscQ/SpaO/HrcQ, SctQ family (COG1886): CC_RS04740 (WP_010918792.1, 110 aa), CC_RS11345 (WP_010920036.1, 103 aa)
- YlqH, Type III secretion system substrate exporter, FlhB-like (COG2257): CC_RS09935 (WP_010919773.1, 87 aa)
Not found in this genome: FlgN (COG3418), LcrH (COG6021), LcrQ (COG6030), SctA (COG6009), SctB (COG6010), SctD (COG6011), SctE (COG5613), SctF (COG6012), SctG (COG3126), SctI (COG6013), SctJ (COG4669), SctK (COG6014), SctO (COG6015), SctP (COG6016), SctR (COG4790), SctS (COG4794), SctT (COG4791), SctU (COG4792), SctV (COG4789), SctW (COG6017), SycN (COG6023), TyeA (COG6024), YopE (COG6025), YopH (COG5599), YopM (COG4886), YopP (COG6026), YopR (COG6028), YopT (COG6029), YscB (COG6020), YscE (COG6019), YscG (COG6018), YscX (COG6022)

Pathway or system: Type III secretion system.
